# Cell cycle organisation > mitosis and meiosis > meiotic recombination > meiotic crossover > class II interference-insensitive crossover pathway > Holliday junction resolvase (SEND1)

Organism: Arabidopsis thaliana
Source: MapMan bin assignment (PLAZA 5.0)

Genes assigned to this bin (1):
- AT3G48900 (single-stranded DNA endonuclease family protein)

Identifier: 13.3.5.5.2.4
Parent bin: Cell cycle organisation > mitosis and meiosis > meiotic recombination > meiotic crossover > class II interference-insensitive crossover pathway
